# External stimuli response > light > UV-A/blue light > zeitlupe-mediated photoperception

Organism: Cucumis sativus L.
Source: MapMan bin assignment (PLAZA 5.0)

External stimuli response > light > UV-A/blue light > zeitlupe-mediated photoperception > substrate adaptor of SCF E3 ubiquitin ligase complex (ADO) (2):
- CsaV3_2G008460
- CsaV3_5G014370

External stimuli response > light > UV-A/blue light > zeitlupe-mediated photoperception > regulator protein (GIGANTEA) (2):
CsaV3_6G005020, CsaV3_7G024490

Identifier: 26.1.2.3
Parent bin: External stimuli response > light > UV-A/blue light
Child terms with annotated genes: External stimuli response > light > UV-A/blue light > zeitlupe-mediated photoperception > substrate adaptor of SCF E3 ubiquitin ligase complex (ADO) (2); External stimuli response > light > UV-A/blue light > zeitlupe-mediated photoperception > regulator protein (GIGANTEA) (2)
